RNA processing > RNA modification > mRNA methylation > adenosine N6-methylation > adenosine N6-methyltransferase complex > regulatory component VIR
Schrenkiella parvula, MapMan bin assignment (PLAZA 5.0)

Identifier: 16.5.8.1.1.4
Parent bin: RNA processing > RNA modification > mRNA methylation > adenosine N6-methylation > adenosine N6-methyltransferase complex

Genes assigned to this bin (1):
- Sp3g04560
